UTP and CTP de novo biosynthesis

Organism: Zea mays
Source: CornCyc table of 20230103 (computationally predicted pathway/genome database)

Identifier: PWY-7176
Pathway class: Pyrimidine Ribonucleotide De Novo Biosynthesis
Part of: superpathway of pyrimidine deoxyribonucleotides de novo biosynthesis; superpathway of pyrimidine nucleobases salvage; superpathway of pyrimidine ribonucleosides salvage; superpathway of pyrimidine ribonucleotides de novo biosynthesis
Linked pathways: UMP -> pyrimidine nucleobases salvage I -> UMP biosynthesis I; CTP -> pyrimidine deoxyribonucleotides de novo biosynthesis I
Evidence in the reference record: experimental

Summary (from the reference record of this pathway):
General Background Pyrimidine and purine nucleotides are found in all living organisms. They are essential components of nucleic acids, and play a crucial role in growth, development and reproduction, as well as in a large number of essential metabolic progressions such as interconversions from sugars to polysaccharides, glycoproteins and phospholipids [PMID 9576794, 12369616, 16024685, 16669783]. The de novo pyrimidine nucleotide biosynthetic pathway (see UMP biosynthesis I) converts hydrogencarbonate, L-glutamine, L-aspartate and 5-phospho-α-D-ribose 1-diphosphate (PRPP) to UMP (UMP). This pathway appears to be one of the most ancient biochemical pathways as it is evolutionary conserved in all species. UMP is subsequently converted to other pyrimidines, as described in this pathway. About This Pathway The de novo biosynthesis of pyrimidine nucleotides starts with UMP, and proceeds via UDP to UTP. CTP is only formed de novo by deamination of UTP. The first enzyme of the pathway, UMP kinase, catalyzes the phosphorylation of UMP to form UDP. The eukaryotic enzyme also catalyzes the phosphorylation of CMP to CDP, and was thus named UMP/CMP kinase [PMID 15604701]. The next enzyme in the pathway, nucleoside diphosphate kinase (NDK), catalyzes a reaction in which the terminal phosphate of a nucleoside-triphosphate is transferred to a nucleoside-diphosphate - in this case, the transfer of a phosphate from the purine ATP to the pyrimidine UDP, forming UTP. The enzyme has a broad substrate specificity, and is involved in the biosynthesis of several nucleoside-triphosphates, including formation of CTP from CDP. In the plant Arabidopsis thaliana the enzyme is encoded by a small gene family and has been demonstrated to mediate polar auxin transport [PMID 15927941] and interact with other proteins conferring stress tolerance [PMID 12506203]. Interconversion between thymidine and cytidine nucleotides is made possible by the glutamine (or ammonia)-dependent enzyme CTP synthase.

Reactions in order:
1. ATP + UMP => ADP + UDP (EC 2.7.4.22, 2.7.4.14; RXN-12002)
   enzyme: UMP kinase, encoded by Zm00001eb084300, Zm00001eb140160, Zm00001eb193140, Zm00001eb256910, Zm00001eb268760, Zm00001eb362410, Zm00001eb418760
2. ATP + UDP => ADP + UTP (EC 2.7.4.6; UDPKIN-RXN)
   no enzyme is linked to this step in the database
3. ATP + UTP + L-glutamine + H2O => 2 H+ + ADP + phosphate + CTP + L-glutamate (EC 6.3.4.2; CTPSYN-RXN)
   enzyme: CTP synthetase, encoded by Zm00001eb137100, Zm00001eb158100, Zm00001eb162140, Zm00001eb296480, Zm00001eb344260, Zm00001eb358270, Zm00001eb359410

Genes (14): Zm00001eb084300, Zm00001eb140160, Zm00001eb193140, Zm00001eb256910, Zm00001eb268760, Zm00001eb362410, Zm00001eb418760, Zm00001eb137100, Zm00001eb158100, Zm00001eb162140, Zm00001eb296480, Zm00001eb344260, Zm00001eb358270, Zm00001eb359410
